Amino acid metabolism > degradation > branched-chain amino acid > isoleucine > 3-hydroxypropionate dehydrogenase
Actinidia chinensis, MapMan bin assignment (PLAZA 5.0)

Identifier: 4.2.7.7.1
Parent bin: Amino acid metabolism > degradation > branched-chain amino acid > isoleucine

Genes assigned to this bin (1):
- Actinidia33687
